Organism: Mus musculus (translated from human by orthology)

Regulation collected from pathway and interaction resources:
- Binding partners, no direction known: Pycard [DeathDomain, InnateDB; PMID 15096476, 20393137]

Target: Nlrp10
Identifier: Q8CCN1
Protein name: NACHT, LRR and PYD domains-containing protein 10